A KEGG organism pathway
Organism: Solobacterium moorei (Prokaryotes > Bacteria > other Bacillota > Solobacterium)
Projected from a reference pathway through KEGG orthologs, so not all of it need apply to this organism.

[Reaction sequence 1]
Step 1: D-Fructose 6-phosphate => D-Glucosamine 6-phosphate. L-Glutamine + D-Fructose 6-phosphate <=> L-Glutamate + D-Glucosamine 6-phosphate (R00768, EC 2.6.1.16). Catalysed by glutamine---fructose-6-phosphate transaminase (isomerizing): glmS (RGT18_01860).
Step 2: D-Glucosamine 6-phosphate <=> alpha-D-Glucosamine 1-phosphate. alpha-D-Glucosamine 1-phosphate <=> D-Glucosamine 6-phosphate (R02060, EC 5.4.2.10). Catalysed by phosphoglucosamine mutase: glmM (RGT18_05820).
Step 3: alpha-D-Glucosamine 1-phosphate => N-Acetyl-alpha-D-glucosamine 1-phosphate. Acetyl-CoA + alpha-D-Glucosamine 1-phosphate <=> CoA + N-Acetyl-alpha-D-glucosamine 1-phosphate (R05332, EC 2.3.1.157). Catalysed by bifunctional UDP-N-acetylglucosamine pyrophosphorylase / glucosamine-1-phosphate N-acetyltransferase: RGT18_00410, RGT18_01740.
Step 4: N-Acetyl-alpha-D-glucosamine 1-phosphate => UDP-N-acetyl-alpha-D-glucosamine. UTP + N-Acetyl-alpha-D-glucosamine 1-phosphate <=> Diphosphate + UDP-N-acetyl-alpha-D-glucosamine (R00416, EC 2.7.7.23). Catalysed by bifunctional UDP-N-acetylglucosamine pyrophosphorylase / glucosamine-1-phosphate N-acetyltransferase: RGT18_00410, RGT18_01740.
Step 5: UDP-N-acetyl-alpha-D-glucosamine => UDP-N-acetyl-3-(1-carboxyvinyl)-D-glucosamine. Phosphoenolpyruvate + UDP-N-acetyl-alpha-D-glucosamine <=> UDP-N-acetyl-3-(1-carboxyvinyl)-D-glucosamine + Orthophosphate (R00660, EC 2.5.1.7). Catalysed by UDP-N-acetylglucosamine 1-carboxyvinyltransferase: murA (RGT18_01620).
Step 6: UDP-N-acetyl-3-(1-carboxyvinyl)-D-glucosamine => UDP-N-acetylmuramate. UDP-N-acetylmuramate + NAD+ <=> UDP-N-acetyl-3-(1-carboxyvinyl)-D-glucosamine + NADH + H+ (R03191, EC 1.3.1.98). Catalysed by UDP-N-acetylmuramate dehydrogenase: murB (RGT18_12440). Alternatively: UDP-N-acetylmuramate + NADP+ <=> UDP-N-acetyl-3-(1-carboxyvinyl)-D-glucosamine + NADPH + H+ (R03192, EC 1.3.1.98). Catalysed by UDP-N-acetylmuramate dehydrogenase: murB.

[Reaction sequence 2]
Step 1: UDP-glucose <=> UDP-alpha-D-galactose (R00291, EC 5.1.3.2). Catalysed by UDP-glucose 4-epimerase: galE (RGT18_17150).
Step 2: UDP-alpha-D-galactose <=> UDP-alpha-D-galactofuranose (R00505, EC 5.4.99.9). Catalysed by UDP-galactopyranose mutase: glf (RGT18_05830).

[Reaction sequence 3 (genes listed for only part of it)]
Step 1: alpha-D-Glucose => alpha-D-Glucose 6-phosphate. ATP + alpha-D-Glucose <=> ADP + alpha-D-Glucose 6-phosphate (R01786, EC 2.7.1.2). Catalysed by glucokinase: RGT18_10920.
Step 2: alpha-D-Glucose 6-phosphate <=> D-Glucose 1-phosphate. D-Glucose 1-phosphate <=> alpha-D-Glucose 6-phosphate (R00959, EC 5.4.2.2). Catalysed by phosphoglucomutase: RGT18_12200, RGT18_21890.
Step 3: D-Glucose 1-phosphate <=> UDP-glucose. Reaction R00289. No gene is listed for this step.

[Further reactions]
alpha-D-Galactose => alpha-D-Galactose 1-phosphate. ATP + alpha-D-Galactose <=> ADP + alpha-D-Galactose 1-phosphate (R01092, EC 2.7.1.6). Catalysed by galactokinase: galK (RGT18_12530).
D-Glucosamine 6-phosphate => D-Fructose 6-phosphate. D-Glucosamine 6-phosphate + H2O <=> D-Fructose 6-phosphate + Ammonia (R00765, EC 3.5.99.6). Catalysed by glucosamine-6-phosphate deaminase: nagB (RGT18_19470).
N-Acetyl-D-mannosamine 6-phosphate <=> N-Acetyl-D-glucosamine 6-phosphate. N-Acetyl-D-glucosamine 6-phosphate <=> N-Acetyl-D-mannosamine 6-phosphate (R02087, EC 5.1.3.9). Catalysed by N-acylglucosamine-6-phosphate 2-epimerase: RGT18_02410, RGT18_18300.
N-Acetyl-D-glucosamine 6-phosphate => D-Glucosamine 6-phosphate. N-Acetyl-D-glucosamine 6-phosphate + H2O <=> D-Glucosamine 6-phosphate + Acetate (R02059, EC 3.5.1.25). Catalysed by N-acetylglucosamine-6-phosphate deacetylase: nagA (RGT18_24620).
N-Acetyl-D-glucosamine => N-Acetyl-D-glucosamine 6-phosphate. Protein N(pi)-phospho-L-histidine + N-Acetyl-D-glucosamine <=> Protein histidine + N-Acetyl-D-glucosamine 6-phosphate (R05199, EC 2.7.1.193). Catalysed by sugar PTS system EIIA component: RGT18_12610, RGT18_18330.
N-Acetylmuramic acid 6-phosphate <=> N-Acetyl-D-glucosamine 6-phosphate. (R)-Lactate + N-Acetyl-D-glucosamine 6-phosphate <=> N-Acetylmuramic acid 6-phosphate + H2O (R08555, EC 4.2.1.126). Catalysed by N-acetylmuramic acid 6-phosphate etherase: murQ (RGT18_04070).
N-Acetylmuramate => N-Acetylmuramic acid 6-phosphate. N-Acetylmuramate + Protein N(pi)-phospho-L-histidine <=> N-Acetylmuramic acid 6-phosphate + Protein histidine (R08559, EC 2.7.1.192). Catalysed by sugar PTS system EIIA component: RGT18_12610, RGT18_18330.
alpha-D-Glucose 6-phosphate <=> beta-D-Fructose 6-phosphate (R02740, EC 5.3.1.9). Catalysed by glucose-6-phosphate isomerase: RGT18_07720.
alpha-D-Glucose 6-phosphate <=> D-Fructose 6-phosphate (R13199, EC 5.3.1.9). Catalysed by glucose-6-phosphate isomerase: RGT18_07720.
D-Glucose 1-phosphate <=> ADP-glucose. ATP + D-Glucose 1-phosphate <=> Diphosphate + ADP-glucose (R00948, EC 2.7.7.27). Catalysed by glucose-1-phosphate adenylyltransferase: glgD (RGT18_21780), RGT18_21790.
UDP-L-arabinose <=> UDP-L-arabinofuranose (R09009, EC 5.4.99.9). Catalysed by UDP-galactopyranose mutase: glf.
D-Mannose => D-Mannose 6-phosphate. Protein N(pi)-phospho-L-histidine + D-Mannose <=> Protein histidine + D-Mannose 6-phosphate (R02630, EC 2.7.1.191). Catalysed by mannose PTS system EIIA component: RGT18_03680.
D-Fructose => D-Fructose 6-phosphate. ATP + D-Fructose <=> ADP + D-Fructose 6-phosphate (R00760, EC 2.7.1.4). Catalysed by fructokinase: RGT18_04140.
D-Glucose => alpha-D-Glucose 6-phosphate. Protein N(pi)-phospho-L-histidine + D-Glucose <=> Protein histidine + alpha-D-Glucose 6-phosphate (R02738, EC 2.7.1.199). Catalysed by sugar PTS system EIIA component: RGT18_12610, RGT18_18330; glucose PTS system EIICB or EIICBA component: RGT18_00470, RGT18_18310; maltose/glucose PTS system EIICB component: RGT18_14270, RGT18_25160.

This pathway is Amino sugar and nucleotide sugar metabolism - Solobacterium moorei.
KEGG pathway smoe00520
Class: Metabolism > Glycan biosynthesis and metabolism

[Modules complete in this genome]
UDP-GlcNAc biosynthesis, prokaryotes, Fru-6P => UDP-GlcNAc (M00909)
UDP-MurNAc biosynthesis, Fru-6P => UDP-MurNAc (M00995)
UDP-Galf biosynthesis, UDP-Glc => UDP-Galf (M01004)
